# Novobiocin biosynthesis - Rugamonas sp. DEMB1
KEGG pathway rug00401
Organism: Rugamonas sp. DEMB1 (Prokaryotes > Bacteria > Betaproteobacteria > Rugamonas)
The steps and any description are KEGG's general ones. This genome's genes are matched to them by orthology.
Class: Metabolism > Biosynthesis of other secondary metabolites

[Reactions]
L-Tyrosine <=> 3-(4-Hydroxyphenyl)pyruvate. L-Tyrosine + 2-Oxoglutarate <=> 3-(4-Hydroxyphenyl)pyruvate + L-Glutamate (R00734, EC 2.6.1.57, 2.6.1.9). Catalysed by histidinol-phosphate aminotransferase: hisC (QC826_26475), hisC (QC826_30180); aromatic-amino-acid transaminase: QC826_07485, QC826_17595.
Prephenate => 3-(4-Hydroxyphenyl)pyruvate. Prephenate + NAD+ <=> 3-(4-Hydroxyphenyl)pyruvate + CO2 + NADH + H+ (R01728, EC 1.3.1.12). Catalysed by prephenate dehydrogenase: QC826_21860.
